Organism: Thellungiella parvula
Source: TparvulaCyc enzyme list, placed on PMN pathways by enzyme name (computationally predicted pathway/genome database)

Reactions in order:
1. glycerone phosphate + NAD(P)H + H+ => sn-glycerol 3-phosphate + NAD(P)+ (EC 1.1.1.94)
   no enzyme is linked to this step in the database
2. an acyl-CoA + sn-glycerol 3-phosphate => a 2-lysophosphatidate + coenzyme A (EC 2.3.1.15)
   enzyme: acyl-CoA:sn-glycerol-3-phosphate 1-O-acyltransferase, encoded by TP6G22200, TP4G20430, TP6G36820, TP1G01470, TP1G05280, TP1G27880, TP7G33030, TP6G01830, TP3G09660
3. an acyl-CoA + a 2-lysophosphatidate => a phosphatidate + coenzyme A (EC 2.3.1.51)
   enzyme: acyl-CoA:1-acyl-sn-glycerol-3-phosphate 2-O-acyltransferase, encoded by TP3G16950, TP5G04980, TP7G22120, TP1G33940, TP1G37980, TP7G28450, TP5G30150
4. CTP + a phosphatidate + H+ => a CDP-diacylglycerol + diphosphate (EC 2.7.7.41)
   enzyme: CTP:phosphatidate cytidyltransferase, encoded by TP4G27210, TP5G02620, TP7G20460, TP7G24750, TP1G31680, TP2G02170
5. a CDP-diacylglycerol + sn-glycerol 3-phosphate => CMP + a phosphatidylglycerophosphate + H+ (EC 2.7.8.5)
   enzyme: phosphatidylglycerophosphate synthase, encoded by TP4G21610, TP5G07390, TP_UN0018_006
6. a phosphatidylglycerophosphate + H2O => a phosphatidylglycerol + phosphate (EC 3.1.3.27)
   enzyme: phosphatidylglycerophosphatase, encoded by TP5G04030
7. an acyl-[acyl-carrier protein] + sn-glycerol 3-phosphate => a 2-lysophosphatidate + a soluble [acyl-carrier protein] (EC 2.3.1.15)
   enzyme: acyl-acp:sn-glycerol-3-phosphate 1-O-acyltransferase, encoded by TP6G22200, TP4G20430, TP6G36820, TP1G01470, TP1G05280, TP1G27880, TP7G33030, TP6G01830, TP3G09660
   follows step 1
8. a 2-lysophosphatidate + an acyl-[acyl-carrier protein] => a phosphatidate + a soluble [acyl-carrier protein] (EC 2.3.1.51)
   no enzyme is linked to this step in the database
9. H+ + L-serine => ethanolamine + CO2 (EC 4.1.1)
   no enzyme is linked to this step in the database
10. ethanolamine + ATP => H+ + O-phosphoethanolamine + ADP (EC 2.7.1.82)
   enzyme: ethanolamine kinase, encoded by TP4G08910, TP5G26730, TP1G29350, TP5G29480, TP6G07740
11. H+ + O-phosphoethanolamine + CTP => CDP-ethanolamine + diphosphate (EC 2.7.7.14)
   enzyme: ethanolamine-phosphate cytidylyltransferase, encoded by TP4G21010
12. a 1,2-diacyl-sn-glycerol + CDP-ethanolamine => a phosphatidylethanolamine + CMP + H+ (EC 2.7.8.1)
   enzyme: 1,2-diacyl-sn-glycerol ethanolaminephosphotransferase, encoded by TP1G11950, TP2G14850
13. a CDP-diacylglycerol + L-serine => CMP + a phosphatidylserine + H+ (EC 2.7.8.8)
   enzyme: phosphatidylserine synthase, encoded by TP1G13450
14. a phosphatidylserine + H+ => a phosphatidylethanolamine + CO2 (EC 4.1.1.65)
   enzyme: phosphatidylserine decarboxylase, encoded by TP6G18920, TP7G15340, TP7G23980, TP7G23990
15. choline + ATP => H+ + phosphocholine + ADP (EC 2.7.1.32)
   no enzyme is linked to this step in the database
16. H+ + phosphocholine + CTP => CDP-choline + diphosphate (EC 2.7.7.15)
   enzyme: CTP:phosphocholine cytidylyltransferase, encoded by TP4G14650, TP7G13360, TP1G04170, TP5G18710
17. a 1,2-diacyl-sn-glycerol + CDP-choline => a phosphatidylcholine + CMP + H+ (EC 2.7.8.2)
   enzyme: diacylglycerol cholinephosphotransferase, encoded by TP1G11950, TP2G14850
18. S-adenosyl-L-methionine + O-phosphoethanolamine => H+ + S-adenosyl-L-homocysteine + N-methylethanolamine phosphate (EC 2.1.1.103)
   enzyme: phosphoethanolamine N-methyltransferase, encoded by TP3G16110, TP6G29590, TP4G22020, TP6G36860, TP1G03250, TP5G28500, TP1G35550, TP5G28760
19. S-adenosyl-L-methionine + N-methylethanolamine phosphate => H+ + N-dimethylethanolamine phosphate + S-adenosyl-L-homocysteine (EC 2.1.1.103)
   no enzyme is linked to this step in the database
20. S-adenosyl-L-methionine + N-dimethylethanolamine phosphate => H+ + phosphocholine + S-adenosyl-L-homocysteine (EC 2.1.1.103)
   no enzyme is linked to this step in the database
21. H+ + N-methylethanolamine phosphate + CTP => CDP-N-methylethanolamine + diphosphate (EC 2.7.7.57)
   no enzyme is linked to this step in the database
   follows step 18
22. CDP-N-methylethanolamine + a 1,2-diacyl-sn-glycerol => a phosphatidyl-N-methylethanolamine + CMP + H+ (EC 2.7.8)
   no enzyme is linked to this step in the database
23. S-adenosyl-L-methionine + a phosphatidyl-N-methylethanolamine => a phosphatidyl-N-dimethylethanolamine + H+ + S-adenosyl-L-homocysteine (EC 2.1.1.71)
   enzyme: phosphatidyl-N-methylethanolamine N-methyltransferase, encoded by TP5G34900
24. S-adenosyl-L-methionine + a phosphatidyl-N-dimethylethanolamine => a phosphatidylcholine + S-adenosyl-L-homocysteine + H+ (EC 2.1.1.71)
   no enzyme is linked to this step in the database
25. H+ + N-dimethylethanolamine phosphate + CTP => CDP-N-dimethylethanolamine + diphosphate (EC 2.7.7)
   no enzyme is linked to this step in the database
   follows step 19
26. CDP-N-dimethylethanolamine + a 1,2-diacyl-sn-glycerol => a phosphatidyl-N-dimethylethanolamine + CMP + H+ (EC 2.7.8)
   no enzyme is linked to this step in the database
27. a phosphatidylethanolamine + L-serine <=> a phosphatidylserine + ethanolamine (EC 2.7.8.29)
   no enzyme is linked to this step in the database
28. a CDP-diacylglycerol + myo-inositol => a 1-phosphatidyl-1D-myo-inositol + CMP + H+ (EC 2.7.8.11)
   enzyme: phosphatidylinositol synthase, encoded by TP5G23020, TP2G04240, TP7G37200

Genes (55): TP6G22200, TP4G20430, TP6G36820, TP1G01470, TP1G05280, TP1G27880, TP7G33030, TP6G01830, TP3G09660, TP3G16950, TP5G04980, TP7G22120, TP1G33940, TP1G37980, TP7G28450, TP5G30150, TP4G27210, TP5G02620, TP7G20460, TP7G24750, TP1G31680, TP2G02170, TP4G21610, TP5G07390, TP_UN0018_006, TP5G04030, TP4G08910, TP5G26730, TP1G29350, TP5G29480, TP6G07740, TP4G21010, TP1G11950, TP2G14850, TP1G13450, TP6G18920, TP7G15340, TP7G23980, TP7G23990, TP4G14650, TP7G13360, TP1G04170, TP5G18710, TP3G16110, TP6G29590, TP4G22020, TP6G36860, TP1G03250, TP5G28500, TP1G35550, TP5G28760, TP5G34900, TP5G23020, TP2G04240, TP7G37200

This is the pathway superpathway of phospholipid biosynthesis II (plants)

Identifier: PHOSLIPSYN2-PWY
Synonyms: phosphoglyceride biosynthesis
Pathway class: Phospholipid Biosynthesis
Evidence in the reference record: author statement

Summary (from the reference record of this pathway):
Phospholipids are the major structural components of biological membranes. Some phospholipids (i.e. phosphatidylinositol) also serve as important lipid-signaling molecules. In plants, phospholipids predominate extra-chloroplast membranes including the plasma membrane, mitochondria membrane, endoplasmic reticulum, and microsomal membrane, with phosphatidylcholine and phosphatidylethanolamine being the major constituents. On the other hand, glycolipids predominate chloroplast envolope and thylakoid membranes. Phosphatidylglycerol is the only phospholipid found in chloroplast thylakoids, and is critical for the structural and functional integrity of the thylakoid membranes. Phospholipids are mostly synthesized in the endoplasmic reticulum membrane. Once synthesized, they are transported to other phospholipid containing membranes. However, genetic and biochemical evidence has demonstrated that phosphatidylglycerol can be synthesized in the plastids[PMID 16774646]. In addition, mitochondria also contain enzymes for phospholipid synthesis, thus we cannot rule out the possibility that phospholipids can be synthesized there.
